Clusters of the STRING functional association network
Organism: Laodelphax striatellus

Histone-lysine N-methyltransferase activity, and Histone deacetylase binding: A0A482WIE3 (PWWP domain-containing protein); A0A482WJY5 (Uncharacterized protein); A0A482WRA7 (Uncharacterized protein); A0A482WT14 (ARF7EP_C domain-containing protein); A0A482WT56 (Fe2OG dioxygenase domain-containing protein); A0A482WVJ0 (SET domain-containing protein); A0A482WWX7 (Uncharacterized protein); A0A482WY48 (MYND-type domain-containing protein); A0A482X2U6 (Uncharacterized protein); A0A482X473 (SET domain-containing protein); A0A482X483 (Uncharacterized protein); A0A482X7K8 (SET domain-containing protein); A0A482X8Q3 (Uncharacterized protein); A0A482XBD2 (Uncharacterized protein); A0A482XCH3 (SET domain-containing protein); A0A482XDJ9 (Uncharacterized protein); A0A482XDV9 (Uncharacterized protein); A0A482XDW8 (Uncharacterized protein); A0A482XEK6 (Uncharacterized protein); A0A482XEK7 (Uncharacterized protein); A0A482XEQ2 (SET domain-containing protein); A0A482XJK6 (Uncharacterized protein); A0A482XL75 (Uncharacterized protein); A0A482XLN4 (Uncharacterized protein); A0A482XPK7 (Uncharacterized protein); A0A482XQ07 (SET domain-containing protein); A0A482XTF9 (SET domain-containing protein); A0A482XU09 (Uncharacterized protein)
SET (Su(var)3-9, Enhancer-of-zeste, Trithorax) domain, and Calmodulin-lysine N-methyltransferase: A0A482WJY5 (Uncharacterized protein); A0A482WRA7 (Uncharacterized protein); A0A482WT56 (Fe2OG dioxygenase domain-containing protein); A0A482WVJ0 (SET domain-containing protein); A0A482WWX7 (Uncharacterized protein); A0A482WY48 (MYND-type domain-containing protein); A0A482X2U6 (Uncharacterized protein); A0A482X473 (SET domain-containing protein); A0A482X483 (Uncharacterized protein); A0A482X7K8 (SET domain-containing protein); A0A482X8Q3 (Uncharacterized protein); A0A482XCH3 (SET domain-containing protein); A0A482XDV9 (Uncharacterized protein); A0A482XDW8 (Uncharacterized protein); A0A482XEK7 (Uncharacterized protein); A0A482XEQ2 (SET domain-containing protein); A0A482XJK6 (Uncharacterized protein); A0A482XL75 (Uncharacterized protein); A0A482XPK7 (Uncharacterized protein); A0A482XQ07 (SET domain-containing protein); A0A482XTF9 (SET domain-containing protein); A0A482XU09 (Uncharacterized protein)
Histone-lysine N-methyltransferase activity, and Calmodulin-lysine N-methyltransferase: A0A482WT56 (Fe2OG dioxygenase domain-containing protein); A0A482WVJ0 (SET domain-containing protein); A0A482WWX7 (Uncharacterized protein); A0A482WY48 (MYND-type domain-containing protein); A0A482X473 (SET domain-containing protein); A0A482X8Q3 (Uncharacterized protein); A0A482XCH3 (SET domain-containing protein); A0A482XDV9 (Uncharacterized protein); A0A482XDW8 (Uncharacterized protein); A0A482XEQ2 (SET domain-containing protein); A0A482XJK6 (Uncharacterized protein); A0A482XL75 (Uncharacterized protein); A0A482XPK7 (Uncharacterized protein); A0A482XQ07 (SET domain-containing protein); A0A482XTF9 (SET domain-containing protein); A0A482XU09 (Uncharacterized protein)
Mixed, incl. Regulation of TP53 Activity through Methylation, and Calmodulin-lysine N-methyltransferase: A0A482WT56 (Fe2OG dioxygenase domain-containing protein); A0A482WVJ0 (SET domain-containing protein); A0A482WY48 (MYND-type domain-containing protein); A0A482X8Q3 (Uncharacterized protein); A0A482XQ07 (SET domain-containing protein); A0A482XTF9 (SET domain-containing protein); A0A482XU09 (Uncharacterized protein)
AWS domain, and Calmodulin-lysine N-methyltransferase: A0A482WWX7 (Uncharacterized protein); A0A482XDW8 (Uncharacterized protein); A0A482XEQ2 (SET domain-containing protein); A0A482XJK6 (Uncharacterized protein); A0A482XPK7 (Uncharacterized protein)
Histone H3-K4 methylation: A0A482WFB4 (Uncharacterized protein); A0A482WJY7 (WD_REPEATS_REGION domain-containing protein); A0A482WNF9 (Uncharacterized protein); A0A482WS68 (WD_REPEATS_REGION domain-containing protein); A0A482WUL6 (Uncharacterized protein); A0A482WVQ9 (Uncharacterized protein); A0A482WVR6 (Uncharacterized protein); A0A482WXZ5 (zf-CpG_bind_C domain-containing protein); A0A482WY24 (zf-CpG_bind_C domain-containing protein); A0A482WY27 (WD_REPEATS_REGION domain-containing protein); A0A482WYI2 (Uncharacterized protein); A0A482X2H2 (Uncharacterized protein); A0A482XCD0 (Uncharacterized protein); A0A482XFD7 (Uncharacterized protein); A0A482XHI8 (PHD domain-containing protein); A0A482XHK6 (B30.2/SPRY domain-containing protein); A0A482XHR0 (WD_REPEATS_REGION domain-containing protein); A0A482XKK9 (WD_REPEATS_REGION domain-containing protein); A0A482XPK6 (Uncharacterized protein); A0A482XT96 (WD_REPEATS_REGION domain-containing protein); A0A482XTM8 (Uncharacterized protein); A0A482XWG0 (Uncharacterized protein)
Histone H3-K4 methylation: A0A482WJY7 (WD_REPEATS_REGION domain-containing protein); A0A482WNF9 (Uncharacterized protein); A0A482WS68 (WD_REPEATS_REGION domain-containing protein); A0A482WUL6 (Uncharacterized protein); A0A482WVR6 (Uncharacterized protein); A0A482WY24 (zf-CpG_bind_C domain-containing protein); A0A482WY27 (WD_REPEATS_REGION domain-containing protein); A0A482WYI2 (Uncharacterized protein); A0A482X2H2 (Uncharacterized protein); A0A482XFD7 (Uncharacterized protein); A0A482XHI8 (PHD domain-containing protein); A0A482XHK6 (B30.2/SPRY domain-containing protein); A0A482XHR0 (WD_REPEATS_REGION domain-containing protein); A0A482XKK9 (WD_REPEATS_REGION domain-containing protein); A0A482XT96 (WD_REPEATS_REGION domain-containing protein); A0A482XTM8 (Uncharacterized protein); A0A482XWG0 (Uncharacterized protein)
MLL3/4 complex, and Histone H3-K4 dimethylation: A0A482WJY7 (WD_REPEATS_REGION domain-containing protein); A0A482WS68 (WD_REPEATS_REGION domain-containing protein); A0A482WUL6 (Uncharacterized protein); A0A482WY27 (WD_REPEATS_REGION domain-containing protein); A0A482XFD7 (Uncharacterized protein); A0A482XHI8 (PHD domain-containing protein); A0A482XHK6 (B30.2/SPRY domain-containing protein); A0A482XHR0 (WD_REPEATS_REGION domain-containing protein); A0A482XT96 (WD_REPEATS_REGION domain-containing protein); A0A482XTM8 (Uncharacterized protein); A0A482XWG0 (Uncharacterized protein)
Retinoblastoma-binding protein 5/Swd1, and Histone methyltransferase activity (H3-K4 specific): A0A482WS68 (WD_REPEATS_REGION domain-containing protein); A0A482WY27 (WD_REPEATS_REGION domain-containing protein); A0A482XHK6 (B30.2/SPRY domain-containing protein); A0A482XHR0 (WD_REPEATS_REGION domain-containing protein); A0A482XTM8 (Uncharacterized protein); A0A482XWG0 (Uncharacterized protein)
Set1C/COMPASS complex: A0A482WJY7 (WD_REPEATS_REGION domain-containing protein); A0A482WUL6 (Uncharacterized protein); A0A482XFD7 (Uncharacterized protein); A0A482XHI8 (PHD domain-containing protein); A0A482XT96 (WD_REPEATS_REGION domain-containing protein)
ESC/E(Z) complex, and Epigenetic regulation of gene expression: A0A482WM16 (Uncharacterized protein); A0A482WNN8 (Uncharacterized protein); A0A482WNU9 (Mtf2_C domain-containing protein); A0A482WTJ3 (WD_REPEATS_REGION domain-containing protein); A0A482X015 (Uncharacterized protein); A0A482X0F9 (Uncharacterized protein); A0A482X0V8 (Uncharacterized protein); A0A482X4L3 (Uncharacterized protein); A0A482X6K5 (WD_REPEATS_REGION domain-containing protein); A0A482X894 (Uncharacterized protein); A0A482X8M8 (Uncharacterized protein); A0A482XCE1 (VEFS-Box domain-containing protein); A0A482XJR9 (PHD-type domain-containing protein); A0A482XJT2 (Uncharacterized protein); A0A482XQQ4 (WD_REPEATS_REGION domain-containing protein)
ESC/E(Z) complex, and ARID/BRIGHT DNA binding domain: A0A482WNN8 (Uncharacterized protein); A0A482WNU9 (Mtf2_C domain-containing protein); A0A482WTJ3 (WD_REPEATS_REGION domain-containing protein); A0A482X4L3 (Uncharacterized protein); A0A482X6K5 (WD_REPEATS_REGION domain-containing protein); A0A482X894 (Uncharacterized protein); A0A482X8M8 (Uncharacterized protein); A0A482XCE1 (VEFS-Box domain-containing protein); A0A482XJT2 (Uncharacterized protein); A0A482XQQ4 (WD_REPEATS_REGION domain-containing protein)
Mixed, incl. Protein-tyrosine phosphatase, and NAD(P)+ nucleosidase activity: A0A482WEK2 (Uncharacterized protein); A0A482WK50 (Tyrosine-protein phosphatase domain-containing protein); A0A482WR54 (Ig-like domain-containing protein); A0A482X8K6 (Uncharacterized protein); A0A482XCJ6 (Ig-like domain-containing protein)
ESC/E(Z) complex: A0A482X6K5 (WD_REPEATS_REGION domain-containing protein); A0A482X894 (Uncharacterized protein); A0A482XCE1 (VEFS-Box domain-containing protein); A0A482XJT2 (Uncharacterized protein); A0A482XQQ4 (WD_REPEATS_REGION domain-containing protein)
Mixed, incl. Sigma-54 interaction domain, ATP-binding site 1, and Extended PHD (ePHD) domain: A0A482WN90 (Uncharacterized protein); A0A482WQR4 (Uncharacterized protein); A0A482X0F0 (C3H1-type domain-containing protein); A0A482X763 (PWWP domain-containing protein); A0A482X9C7 (Uncharacterized protein); A0A482XBL7 (Uncharacterized protein)
Mixed, incl. RUNX1 interacts with co-factors whose precise effect on RUNX1 targets is not known, and Activation of C3 and C5: A0A482WF33 (Uncharacterized protein); A0A482WR40 (BHLH domain-containing protein); A0A482WSX5 (Uncharacterized protein); A0A482WT01 (Uncharacterized protein); A0A482WT23 (HTH_48 domain-containing protein); A0A482WTQ6 (BHLH domain-containing protein); A0A482WTY6 (Uncharacterized protein); A0A482WVZ9 (SAM domain-containing protein); A0A482WX39 (TED_complement domain-containing protein); A0A482WX64 (BHLH domain-containing protein); A0A482X1C9 (Uncharacterized protein); A0A482X3W8 (Uncharacterized protein); A0A482X6S1 (Uncharacterized protein); A0A482X8N5 (RING-type domain-containing protein); A0A482X9I3 (Uncharacterized protein); A0A482X9S8 (Uncharacterized protein); A0A482X9T1 (RanBP2-type domain-containing protein); A0A482X9X4 (BHLH domain-containing protein); A0A482XAR8 (Uncharacterized protein); A0A482XBC7 (Chromo domain-containing protein); A0A482XCM4 (Uncharacterized protein); A0A482XD34 (Uncharacterized protein); A0A482XD90 (A2M_N_2 domain-containing protein); A0A482XF55 (Uncharacterized protein); A0A482XHB7 (SAM domain-containing protein); A0A482XI51 (RING-type domain-containing protein); A0A482XIR1 (Uncharacterized protein); A0A482XIW4 (BHLH domain-containing protein); A0A482XJT3 (Uncharacterized protein); A0A482XKE9 (SLED domain-containing protein); A0A482XL15 (Uncharacterized protein); A0A482XLZ8 (SAM domain-containing protein); A0A482XMB4 (RING-type domain-containing protein); A0A482XMW4 (Uncharacterized protein); A0A482XMW9 (RING-type domain-containing protein); A0A482XNM6 (SLED domain-containing protein); A0A482XPN7 (Uncharacterized protein); A0A482XPY8 (RING-type domain-containing protein); A0A482XQV1 (Chromo domain-containing protein); A0A482XRK6 (Uncharacterized protein); A0A482XS04 (Uncharacterized protein)
SUMOylation of RNA binding proteins, and Activation of C3 and C5: A0A482WSX5 (Uncharacterized protein); A0A482WT01 (Uncharacterized protein); A0A482WX39 (TED_complement domain-containing protein); A0A482X6S1 (Uncharacterized protein); A0A482X8N5 (RING-type domain-containing protein); A0A482X9T1 (RanBP2-type domain-containing protein); A0A482XBC7 (Chromo domain-containing protein); A0A482XD34 (Uncharacterized protein); A0A482XD90 (A2M_N_2 domain-containing protein); A0A482XF55 (Uncharacterized protein); A0A482XHB7 (SAM domain-containing protein); A0A482XI51 (RING-type domain-containing protein); A0A482XIR1 (Uncharacterized protein); A0A482XJT3 (Uncharacterized protein); A0A482XKE9 (SLED domain-containing protein); A0A482XL15 (Uncharacterized protein); A0A482XLZ8 (SAM domain-containing protein); A0A482XMB4 (RING-type domain-containing protein); A0A482XMW4 (Uncharacterized protein); A0A482XMW9 (RING-type domain-containing protein); A0A482XNM6 (SLED domain-containing protein); A0A482XPY8 (RING-type domain-containing protein)
Mixed, incl. PRC1 complex, and Mbt repeat: A0A482WSX5 (Uncharacterized protein); A0A482WT01 (Uncharacterized protein); A0A482X8N5 (RING-type domain-containing protein); A0A482X9T1 (RanBP2-type domain-containing protein); A0A482XBC7 (Chromo domain-containing protein); A0A482XF55 (Uncharacterized protein); A0A482XHB7 (SAM domain-containing protein); A0A482XI51 (RING-type domain-containing protein); A0A482XIR1 (Uncharacterized protein); A0A482XJT3 (Uncharacterized protein); A0A482XL15 (Uncharacterized protein); A0A482XLZ8 (SAM domain-containing protein); A0A482XMB4 (RING-type domain-containing protein); A0A482XMW4 (Uncharacterized protein); A0A482XMW9 (RING-type domain-containing protein); A0A482XNM6 (SLED domain-containing protein); A0A482XPY8 (RING-type domain-containing protein)
SUMOylation of RNA binding proteins, and FCS-type zinc finger superfamily: A0A482WSX5 (Uncharacterized protein); A0A482X8N5 (RING-type domain-containing protein); A0A482XBC7 (Chromo domain-containing protein); A0A482XF55 (Uncharacterized protein); A0A482XHB7 (SAM domain-containing protein); A0A482XI51 (RING-type domain-containing protein); A0A482XIR1 (Uncharacterized protein); A0A482XL15 (Uncharacterized protein); A0A482XLZ8 (SAM domain-containing protein); A0A482XMB4 (RING-type domain-containing protein); A0A482XMW9 (RING-type domain-containing protein); A0A482XNM6 (SLED domain-containing protein)
PRC1 complex: A0A482XBC7 (Chromo domain-containing protein); A0A482XHB7 (SAM domain-containing protein); A0A482XI51 (RING-type domain-containing protein); A0A482XIR1 (Uncharacterized protein); A0A482XMB4 (RING-type domain-containing protein); A0A482XMW9 (RING-type domain-containing protein)
Mixed, incl. Transcription regulator Myc, and Chromo domain: A0A482WF33 (Uncharacterized protein); A0A482WR40 (BHLH domain-containing protein); A0A482WT23 (HTH_48 domain-containing protein); A0A482WTQ6 (BHLH domain-containing protein); A0A482WX64 (BHLH domain-containing protein); A0A482X3W8 (Uncharacterized protein); A0A482X9I3 (Uncharacterized protein); A0A482X9S8 (Uncharacterized protein); A0A482X9X4 (BHLH domain-containing protein); A0A482XCM4 (Uncharacterized protein); A0A482XIW4 (BHLH domain-containing protein); A0A482XPN7 (Uncharacterized protein); A0A482XQV1 (Chromo domain-containing protein)
Transcription regulator Myc, and Organ growth: A0A482WR40 (BHLH domain-containing protein); A0A482WTQ6 (BHLH domain-containing protein); A0A482WX64 (BHLH domain-containing protein); A0A482X9I3 (Uncharacterized protein); A0A482XIW4 (BHLH domain-containing protein)
Apoptotic process involved in development, and Zinc finger C2H2 superfamily: A0A482WFE0 (Uncharacterized protein); A0A482X1M0 (Uncharacterized protein); A0A482X523 (Uncharacterized protein); A0A482X9K9 (Uncharacterized protein); A0A482XJL6 (Uncharacterized protein)
Mixed, incl. Fork head domain, and NSL complex: A0A482WF72 (Fork-head domain-containing protein); A0A482WFR3 (Ubiquitin carboxyl-terminal hydrolase); A0A482WG60 (Fork-head domain-containing protein); A0A482WI12 (Uncharacterized protein); A0A482WID9 (BCL9 domain-containing protein); A0A482WIV9 (Uncharacterized protein); A0A482WIZ9 (Fork-head domain-containing protein); A0A482WKK2 (Fork-head domain-containing protein); A0A482WKT3 (Uncharacterized protein); A0A482WLX8 (Uncharacterized protein); A0A482WMS6 (Uncharacterized protein); A0A482WPB0 (FHA domain-containing protein); A0A482WR65 (Uncharacterized protein); A0A482WRM0 (Uncharacterized protein); A0A482WS00 (THAP-type domain-containing protein); A0A482WSC9 (Uncharacterized protein); A0A482WSM0 (Uncharacterized protein); A0A482WV98 (Uncharacterized protein); A0A482WVF0 (Uncharacterized protein); A0A482WYK2 (PEHE domain-containing protein); A0A482WZE4 (Uncharacterized protein); A0A482WZR8 (GATA-type domain-containing protein); A0A482X0R1 (Uncharacterized protein); A0A482X198 (Uncharacterized protein); A0A482X1G4 (FHA domain-containing protein); A0A482X2A1 (Delta-like protein); A0A482X2A2 (Uncharacterized protein); A0A482X4X2 (Uncharacterized protein); A0A482X5N1 (Uncharacterized protein); A0A482X707 (Uncharacterized protein); A0A482X7H4 (Fork-head domain-containing protein); A0A482X8C3 (Uncharacterized protein); A0A482X9D4 (Uncharacterized protein); A0A482X9J3 (Uncharacterized protein); A0A482X9P8 (DLH domain-containing protein); A0A482XAN2 (Uncharacterized protein); A0A482XAX7 (Uncharacterized protein); A0A482XBQ1 (Methyltransf_25 domain-containing protein); A0A482XCS6 (Uncharacterized protein); A0A482XCZ5 (Uncharacterized protein); A0A482XF99 (Histone acetyltransferase); A0A482XFC9 (PHD_3 domain-containing protein); A0A482XFY7 (ASXH domain-containing protein); A0A482XGV7 (Fork-head domain-containing protein); A0A482XI07 (Uncharacterized protein); A0A482XI20 (Uncharacterized protein); A0A482XJJ0 (PHD-type domain-containing protein); A0A482XK50 (Fork-head domain-containing protein); A0A482XKE1 (Fork-head domain-containing protein); A0A482XL14 (Uncharacterized protein); A0A482XLV7 (Fork-head domain-containing protein); A0A482XMJ0 (TPR_REGION domain-containing protein); A0A482XNQ7 (Uncharacterized protein); A0A482XQQ9 (Fork-head domain-containing protein); A0A482XTI9 (Uncharacterized protein); A0A482XTY6 (Fork-head domain-containing protein)
Mixed, incl. Fork head domain, and NSL complex: A0A482WF72 (Fork-head domain-containing protein); A0A482WFR3 (Ubiquitin carboxyl-terminal hydrolase); A0A482WG60 (Fork-head domain-containing protein); A0A482WI12 (Uncharacterized protein); A0A482WID9 (BCL9 domain-containing protein); A0A482WIV9 (Uncharacterized protein); A0A482WIZ9 (Fork-head domain-containing protein); A0A482WKK2 (Fork-head domain-containing protein); A0A482WKT3 (Uncharacterized protein); A0A482WLX8 (Uncharacterized protein); A0A482WPB0 (FHA domain-containing protein); A0A482WR65 (Uncharacterized protein); A0A482WRM0 (Uncharacterized protein); A0A482WS00 (THAP-type domain-containing protein); A0A482WSC9 (Uncharacterized protein); A0A482WSM0 (Uncharacterized protein); A0A482WV98 (Uncharacterized protein); A0A482WVF0 (Uncharacterized protein); A0A482WYK2 (PEHE domain-containing protein); A0A482WZE4 (Uncharacterized protein); A0A482WZR8 (GATA-type domain-containing protein); A0A482X0R1 (Uncharacterized protein); A0A482X1G4 (FHA domain-containing protein); A0A482X2A1 (Delta-like protein); A0A482X2A2 (Uncharacterized protein); A0A482X4X2 (Uncharacterized protein); A0A482X5N1 (Uncharacterized protein); A0A482X7H4 (Fork-head domain-containing protein); A0A482X8C3 (Uncharacterized protein); A0A482X9D4 (Uncharacterized protein); A0A482X9J3 (Uncharacterized protein); A0A482X9P8 (DLH domain-containing protein); A0A482XAX7 (Uncharacterized protein); A0A482XBQ1 (Methyltransf_25 domain-containing protein); A0A482XCS6 (Uncharacterized protein); A0A482XCZ5 (Uncharacterized protein); A0A482XF99 (Histone acetyltransferase); A0A482XFC9 (PHD_3 domain-containing protein); A0A482XFY7 (ASXH domain-containing protein); A0A482XGV7 (Fork-head domain-containing protein); A0A482XI07 (Uncharacterized protein); A0A482XI20 (Uncharacterized protein); A0A482XJJ0 (PHD-type domain-containing protein); A0A482XK50 (Fork-head domain-containing protein); A0A482XKE1 (Fork-head domain-containing protein); A0A482XLV7 (Fork-head domain-containing protein); A0A482XMJ0 (TPR_REGION domain-containing protein); A0A482XQQ9 (Fork-head domain-containing protein); A0A482XTI9 (Uncharacterized protein); A0A482XTY6 (Fork-head domain-containing protein)
Mixed, incl. Fork head domain, and NSL complex: A0A482WF72 (Fork-head domain-containing protein); A0A482WFR3 (Ubiquitin carboxyl-terminal hydrolase); A0A482WG60 (Fork-head domain-containing protein); A0A482WI12 (Uncharacterized protein); A0A482WID9 (BCL9 domain-containing protein); A0A482WIV9 (Uncharacterized protein); A0A482WIZ9 (Fork-head domain-containing protein); A0A482WKK2 (Fork-head domain-containing protein); A0A482WKT3 (Uncharacterized protein); A0A482WPB0 (FHA domain-containing protein); A0A482WR65 (Uncharacterized protein); A0A482WS00 (THAP-type domain-containing protein); A0A482WSC9 (Uncharacterized protein); A0A482WV98 (Uncharacterized protein); A0A482WYK2 (PEHE domain-containing protein); A0A482WZE4 (Uncharacterized protein); A0A482WZR8 (GATA-type domain-containing protein); A0A482X0R1 (Uncharacterized protein); A0A482X1G4 (FHA domain-containing protein); A0A482X4X2 (Uncharacterized protein); A0A482X5N1 (Uncharacterized protein); A0A482X7H4 (Fork-head domain-containing protein); A0A482X8C3 (Uncharacterized protein); A0A482X9J3 (Uncharacterized protein); A0A482X9P8 (DLH domain-containing protein); A0A482XAX7 (Uncharacterized protein); A0A482XBQ1 (Methyltransf_25 domain-containing protein); A0A482XCS6 (Uncharacterized protein); A0A482XF99 (Histone acetyltransferase); A0A482XFC9 (PHD_3 domain-containing protein); A0A482XFY7 (ASXH domain-containing protein); A0A482XGV7 (Fork-head domain-containing protein); A0A482XI07 (Uncharacterized protein); A0A482XJJ0 (PHD-type domain-containing protein); A0A482XK50 (Fork-head domain-containing protein); A0A482XKE1 (Fork-head domain-containing protein); A0A482XLV7 (Fork-head domain-containing protein); A0A482XMJ0 (TPR_REGION domain-containing protein); A0A482XQQ9 (Fork-head domain-containing protein); A0A482XTI9 (Uncharacterized protein); A0A482XTY6 (Fork-head domain-containing protein)
Mixed, incl. Fork head domain, and NSL complex: A0A482WF72 (Fork-head domain-containing protein); A0A482WFR3 (Ubiquitin carboxyl-terminal hydrolase); A0A482WG60 (Fork-head domain-containing protein); A0A482WI12 (Uncharacterized protein); A0A482WID9 (BCL9 domain-containing protein); A0A482WIV9 (Uncharacterized protein); A0A482WIZ9 (Fork-head domain-containing protein); A0A482WKK2 (Fork-head domain-containing protein); A0A482WPB0 (FHA domain-containing protein); A0A482WR65 (Uncharacterized protein); A0A482WYK2 (PEHE domain-containing protein); A0A482WZE4 (Uncharacterized protein); A0A482WZR8 (GATA-type domain-containing protein); A0A482X1G4 (FHA domain-containing protein); A0A482X4X2 (Uncharacterized protein); A0A482X5N1 (Uncharacterized protein); A0A482X7H4 (Fork-head domain-containing protein); A0A482X8C3 (Uncharacterized protein); A0A482X9J3 (Uncharacterized protein); A0A482X9P8 (DLH domain-containing protein); A0A482XAX7 (Uncharacterized protein); A0A482XBQ1 (Methyltransf_25 domain-containing protein); A0A482XCS6 (Uncharacterized protein); A0A482XF99 (Histone acetyltransferase); A0A482XFC9 (PHD_3 domain-containing protein); A0A482XFY7 (ASXH domain-containing protein); A0A482XGV7 (Fork-head domain-containing protein); A0A482XI07 (Uncharacterized protein); A0A482XJJ0 (PHD-type domain-containing protein); A0A482XK50 (Fork-head domain-containing protein); A0A482XKE1 (Fork-head domain-containing protein); A0A482XLV7 (Fork-head domain-containing protein); A0A482XMJ0 (TPR_REGION domain-containing protein); A0A482XQQ9 (Fork-head domain-containing protein); A0A482XTI9 (Uncharacterized protein); A0A482XTY6 (Fork-head domain-containing protein)
Mixed, incl. NSL complex, and PR-DUB complex: A0A482WFR3 (Ubiquitin carboxyl-terminal hydrolase); A0A482WI12 (Uncharacterized protein); A0A482WID9 (BCL9 domain-containing protein); A0A482WPB0 (FHA domain-containing protein); A0A482WR65 (Uncharacterized protein); A0A482WYK2 (PEHE domain-containing protein); A0A482WZE4 (Uncharacterized protein); A0A482X1G4 (FHA domain-containing protein); A0A482X4X2 (Uncharacterized protein); A0A482X5N1 (Uncharacterized protein); A0A482X8C3 (Uncharacterized protein); A0A482X9J3 (Uncharacterized protein); A0A482X9P8 (DLH domain-containing protein); A0A482XAX7 (Uncharacterized protein); A0A482XCS6 (Uncharacterized protein); A0A482XF99 (Histone acetyltransferase); A0A482XFC9 (PHD_3 domain-containing protein); A0A482XFY7 (ASXH domain-containing protein); A0A482XI07 (Uncharacterized protein); A0A482XJJ0 (PHD-type domain-containing protein); A0A482XMJ0 (TPR_REGION domain-containing protein); A0A482XQQ9 (Fork-head domain-containing protein)
Mixed, incl. PR-DUB complex, and Host cell factor: A0A482WFR3 (Ubiquitin carboxyl-terminal hydrolase); A0A482WI12 (Uncharacterized protein); A0A482WZE4 (Uncharacterized protein); A0A482X1G4 (FHA domain-containing protein); A0A482X5N1 (Uncharacterized protein); A0A482X9J3 (Uncharacterized protein); A0A482XCS6 (Uncharacterized protein); A0A482XFC9 (PHD_3 domain-containing protein); A0A482XFY7 (ASXH domain-containing protein); A0A482XI07 (Uncharacterized protein); A0A482XMJ0 (TPR_REGION domain-containing protein)
